Organism: Miscanthus sinensis
Source: MapMan bin assignment (PLAZA 5.0)

Genes assigned to this bin (2):
- Misin01G443500
- Misin02G424500

MapMan bin: Protein homeostasis > ubiquitin-proteasome system > ubiquitin-fold protein conjugation > Cullin-based ubiquitylation complexes > CUL3-BTB E3 ubiquitin ligase complexes > BTB/POZ substrate adaptor activities > substrate adaptor (NCL/NCH)
Identifier: 19.2.2.8.2.2.9
Parent bin: Protein homeostasis > ubiquitin-proteasome system > ubiquitin-fold protein conjugation > Cullin-based ubiquitylation complexes > CUL3-BTB E3 ubiquitin ligase complexes > BTB/POZ substrate adaptor activities
